Amino acids and related molecules in Treponema phagedenis 4A
Subsystem of EMBL GEMs Treponema phagedenis 4A, a genome-scale metabolic model of Treponema phagedenis 4A. It holds 8 reactions and 4 genes.
The model file names no subsystems; reactions are grouped by the subsystem or pathway that their identifiers have in BiGG, VMH, KEGG or MetaCyc, so a group may be only a fragment of its pathway.

- NAD+ + 3-Hydroxy-2-methylpropanoate → H+ + NADH + 2R 2 Methyl 3 oxopropanoate in the cytosol. 3 hydroxyisobutyrate dehydrogenase, no gene assigned.
- H2O + 4-Imidazolone-5-propanoate → N-Formimidoyl-L-glutamate in the cytosol. Imidazolonepropionase (EC 3.5.2, 3.5.2.7), encoded by WP_024752290.1.
- CoA + NAD+ + S Methylmalonate semialdehyde → CO2 + NADH + Propanoyl-CoA in the cytosol. Methylmalonate semialdehyde dehydrogenase  acylating, encoded by FUT79_RS07410.
- Carbamoyl phosphate + L Ornithine ⇌ L-Citrulline + H+ + Phosphate in the cytosol. Ornithine carbamoyltransferase (EC 2.1.3.3), encoded by ygeW.
- H2O + S-Ribosyl-L-homocysteine → L-Homocysteine + D-Ribose in the cytosol. 5 deoxyribos 5 ylhomocysteinase (EC 4.4.1.21), no gene assigned.
- O-Succinyl-L-homoserine + Methanethiol → H+ + L-Methionine + Succinate in the cytosol. O succinylhomoserine lyase  methanethiol (EC 4.2.99.9), no gene assigned.
- Hydrogen peroxide + L-Methionine → H2O + L methionine R oxide in the cytosol. L methionine R oxide  H2O2, encoded by WP_024752058.1.
- Reduced thioredoxin + L methionine R oxide → H2O + L-Methionine + Oxidized thioredoxin in the cytosol. L methionine R oxide reductase  trdrd, encoded by WP_024752058.1.